# Protein modification > phosphorylation > protein serine/threonine phosphatase superfamily > PPP Fe-Zn-dependent phosphatase families > PP4-class phosphatase complex > regulatory component PP4R2L

Organism: Vaccinium macrocarpon
Source: MapMan bin assignment (PLAZA 5.0)

Genes assigned to this bin (1):
- vmacro02505

Identifier: 18.4.25.1.3.2
Parent bin: Protein modification > phosphorylation > protein serine/threonine phosphatase superfamily > PPP Fe-Zn-dependent phosphatase families > PP4-class phosphatase complex
